Pathway: Base excision repair - Rasiella rasia
KEGG pathway mgel03410
Organism: Rasiella rasia (Prokaryotes > Bacteria > Bacteroidota > Rasiella)
The steps and any description are KEGG's general ones. This genome's genes are matched to them by orthology.
Only part of this genome's gene assignments is listed here.
Class: Genetic Information Processing > Replication and repair

[Genes]
* xth (G5B37_08440): exodeoxyribonuclease III [K01142; EC 3.1.11.2]
* ligA (G5B37_14415): DNA ligase (NAD+) [K01972; EC 6.5.1.2]
* polA (G5B37_08730): DNA polymerase I [K02335; EC 2.7.7.7]
* mutY (G5B37_08235): A/G-specific adenine glycosylase [K03575; EC 3.2.2.31]
* ung (G5B37_02025): uracil-DNA glycosylase [K03648; EC 3.2.2.27]
* recJ (G5B37_09745): single-stranded-DNA-specific exonuclease [K07462; EC 3.1.-.-]
